Fatty acids biosynthesis in Sphingorhabdus SMR4y

Genome GCF_002218195.1 (Alphaproteobacteria); 15 of 15 orthologous groups present.

- AccA, Acetyl-CoA carboxylase alpha subunit (COG0825; EC 6.4.1.2): SPHFLASMR4Y_RS00960 (WP_089131892.1, 315 aa)
  hydrogencarbonate + acetyl-CoA + ATP = malonyl-CoA + ADP + phosphate + H(+)
- AccB, Biotin carboxyl carrier protein (COG0511): SPHFLASMR4Y_RS13015 (WP_260806972.1, 159 aa)
- AccC, Biotin carboxylase (COG0439; EC 6.3.4.14): SPHFLASMR4Y_RS13010 (WP_089133927.1, 451 aa)
  N(6)-biotinyl-L-lysyl-[protein] + hydrogencarbonate + ATP = N(6)-carboxybiotinyl-L-lysyl-[protein] + ADP + phosphate + H(+)
- AccD, Acetyl-CoA carboxylase beta subunit (COG0777; EC 6.4.1.2): SPHFLASMR4Y_RS05965 (WP_089132741.1, 284 aa)
  hydrogencarbonate + acetyl-CoA + ATP = malonyl-CoA + ADP + phosphate + H(+)
- FabD, Malonyl CoA-acyl carrier protein transacylase (COG0331; EC 2.3.1.39): SPHFLASMR4Y_RS04535 (WP_089132493.1, 311 aa)
  holo-[ACP] + malonyl-CoA = malonyl-[ACP] + CoA
- FabH, 3-oxoacyl-[acyl-carrier-protein] synthase III (COG0332; EC 2.3.1.41;EC 2.3.1.180): SPHFLASMR4Y_RS02535 (WP_089132159.1, 377 aa), SPHFLASMR4Y_RS13720 (WP_089134044.1, 322 aa)
  a fatty acyl-[ACP] + malonyl-[ACP] + H(+) = a 3-oxoacyl-[ACP] + holo-[ACP] + CO2; malonyl-[ACP] + acetyl-CoA + H(+) = 3-oxobutanoyl-[ACP] + CO2 + CoA
- FabG, 3-oxoacyl-[acyl-carrier-protein] reductase (COG1028; EC 1.1.1.100): SPHFLASMR4Y_RS00010 (WP_089131722.1, 258 aa), SPHFLASMR4Y_RS00800 (WP_089131862.1, 262 aa), SPHFLASMR4Y_RS01280 (WP_089131952.1, 261 aa), SPHFLASMR4Y_RS01660 (WP_089132019.1, 257 aa), SPHFLASMR4Y_RS03000 (WP_089132240.1, 237 aa), SPHFLASMR4Y_RS03050 (WP_089132250.1, 261 aa), SPHFLASMR4Y_RS04530 (WP_089132492.1, 247 aa), SPHFLASMR4Y_RS05000 (WP_089132569.1, 234 aa), SPHFLASMR4Y_RS06085 (WP_089132762.1, 260 aa), SPHFLASMR4Y_RS06575 (WP_089132844.1, 257 aa), SPHFLASMR4Y_RS06585 (WP_089134731.1, 262 aa), SPHFLASMR4Y_RS06790 (WP_089134741.1, 260 aa), SPHFLASMR4Y_RS06855 (WP_089132884.1, 298 aa), SPHFLASMR4Y_RS06870 (WP_089132886.1, 263 aa), SPHFLASMR4Y_RS06885 (WP_313906762.1, 280 aa), SPHFLASMR4Y_RS06910 (WP_089132893.1, 263 aa), SPHFLASMR4Y_RS07985 (WP_089133058.1, 258 aa), SPHFLASMR4Y_RS09085 (WP_089133252.1, 251 aa), SPHFLASMR4Y_RS09440 (WP_089133314.1, 263 aa), SPHFLASMR4Y_RS09455 (WP_089133317.1, 253 aa), SPHFLASMR4Y_RS09485 (WP_089133323.1, 256 aa), SPHFLASMR4Y_RS09560 (WP_089133338.1, 252 aa), SPHFLASMR4Y_RS10500 (WP_089133495.1, 266 aa), SPHFLASMR4Y_RS11490 (WP_222102979.1, 245 aa), SPHFLASMR4Y_RS11495 (WP_089133669.1, 256 aa), SPHFLASMR4Y_RS11505 (WP_089133671.1, 258 aa), SPHFLASMR4Y_RS11560 (WP_089133681.1, 250 aa), SPHFLASMR4Y_RS11565 (WP_089133682.1, 253 aa), SPHFLASMR4Y_RS11645 (WP_089133697.1, 263 aa), SPHFLASMR4Y_RS12240 (WP_260806960.1, 254 aa), SPHFLASMR4Y_RS12570 (WP_186265934.1, 251 aa), SPHFLASMR4Y_RS12575 (WP_089133850.1, 263 aa), SPHFLASMR4Y_RS12755 (WP_089133886.1, 260 aa), SPHFLASMR4Y_RS13055 (WP_089133934.1, 304 aa), SPHFLASMR4Y_RS13080 (WP_089133938.1, 255 aa), SPHFLASMR4Y_RS13115 (WP_089133943.1, 261 aa), SPHFLASMR4Y_RS13180 (WP_089133954.1, 260 aa), SPHFLASMR4Y_RS13435 (WP_089134899.1, 258 aa), SPHFLASMR4Y_RS15065 (WP_089134276.1, 255 aa), SPHFLASMR4Y_RS15455 (WP_089134345.1, 257 aa), SPHFLASMR4Y_RS16495 (WP_089134525.1, 255 aa), SPHFLASMR4Y_RS16735 (WP_089134566.1, 272 aa)
  a (3R)-hydroxyacyl-[ACP] + NADP(+) = a 3-oxoacyl-[ACP] + NADPH + H(+)
- FabA, 3-hydroxymyristoyl/3-hydroxydecanoyl-[acyl carrier protein] dehydratase (COG0764; EC 4.2.1.59): SPHFLASMR4Y_RS06360 (WP_089132807.1, 152 aa)
  a (3R)-hydroxyacyl-[ACP] = a (2E)-enoyl-[ACP] + H2O
- FabI, Enoyl-[acyl-carrier-protein] reductase (COG0623; EC 1.3.1.9): SPHFLASMR4Y_RS10150 (WP_089134817.1, 267 aa)
  a 2,3-saturated acyl-[ACP] + NAD(+) = a (2E)-enoyl-[ACP] + NADH + H(+)
- FabB, 3-oxoacyl-[acyl-carrier-protein] synthase (COG0304; EC 2.3.1.41): SPHFLASMR4Y_RS04520 (WP_089132490.1, 418 aa)
  a fatty acyl-[ACP] + malonyl-[ACP] + H(+) = a 3-oxoacyl-[ACP] + holo-[ACP] + CO2
- PaaJ, Acetyl-CoA acetyltransferase (COG0183; EC 2.3.1.9): SPHFLASMR4Y_RS01680 (WP_089132023.1, 416 aa), SPHFLASMR4Y_RS02105 (WP_089132088.1, 396 aa), SPHFLASMR4Y_RS03320 (WP_089132296.1, 396 aa), SPHFLASMR4Y_RS03900 (WP_089132389.1, 390 aa), SPHFLASMR4Y_RS09475 (WP_222102975.1, 382 aa), SPHFLASMR4Y_RS11410 (WP_089133654.1, 404 aa), SPHFLASMR4Y_RS13175 (WP_089133953.1, 390 aa), SPHFLASMR4Y_RS13650 (WP_089134031.1, 392 aa)
  2 acetyl-CoA = acetoacetyl-CoA + CoA
- FadB, 3-hydroxyacyl-CoA dehydrogenase (COG1250; EC 1.1.1.35): SPHFLASMR4Y_RS03915 (WP_089132391.1, 678 aa), SPHFLASMR4Y_RS09025 (WP_089133243.1, 289 aa), SPHFLASMR4Y_RS11405 (WP_089133653.1, 729 aa)
  a (3S)-3-hydroxyacyl-CoA + NAD(+) = a 3-oxoacyl-CoA + NADH + H(+)
- CaiD, Enoyl-CoA hydratase/carnithine racemase (COG1024; EC 4.2.1.17;EC 4.2.1.149): SPHFLASMR4Y_RS00365 (WP_089131783.1, 283 aa), SPHFLASMR4Y_RS00610 (WP_089131830.1, 347 aa), SPHFLASMR4Y_RS00615 (WP_089131831.1, 260 aa), SPHFLASMR4Y_RS01605 (WP_089132009.1, 281 aa), SPHFLASMR4Y_RS01675 (WP_089132022.1, 263 aa), SPHFLASMR4Y_RS02555 (WP_089132163.1, 258 aa), SPHFLASMR4Y_RS03915 (WP_089132391.1, 678 aa), SPHFLASMR4Y_RS04025 (WP_089132411.1, 260 aa), SPHFLASMR4Y_RS05680 (WP_186266051.1, 317 aa), SPHFLASMR4Y_RS09125 (WP_089133260.1, 264 aa), SPHFLASMR4Y_RS09570 (WP_089133340.1, 247 aa), SPHFLASMR4Y_RS10510 (WP_089133497.1, 254 aa), SPHFLASMR4Y_RS11390 (WP_089133650.1, 270 aa), SPHFLASMR4Y_RS11405 (WP_089133653.1, 729 aa), SPHFLASMR4Y_RS13100 (WP_089133941.1, 252 aa), SPHFLASMR4Y_RS13140 (WP_089134889.1, 265 aa), SPHFLASMR4Y_RS13185 (WP_089134891.1, 290 aa), SPHFLASMR4Y_RS15500 (WP_089134353.1, 277 aa), SPHFLASMR4Y_RS15565 (WP_186265971.1, 223 aa), SPHFLASMR4Y_RS15625 (WP_089134373.1, 228 aa)
  (1) a 4-saturated-(3S)-3-hydroxyacyl-CoA = a (3E)-enoyl-CoA + H2O. (2) a (3S)-3-hydroxyacyl-CoA = a (2E)-enoyl-CoA + H2O; (R)-carnitinyl-CoA = crotonobetainyl-CoA + H2O
- CaiA, Acyl-CoA dehydrogenase (COG1960; EC 1.3.99.-): SPHFLASMR4Y_RS00605 (WP_089131829.1, 380 aa), SPHFLASMR4Y_RS01595 (WP_089132008.1, 432 aa), SPHFLASMR4Y_RS01685 (WP_236554109.1, 384 aa), SPHFLASMR4Y_RS02090 (WP_089132085.1, 363 aa), SPHFLASMR4Y_RS02095 (WP_089132086.1, 416 aa), SPHFLASMR4Y_RS04545 (WP_089134687.1, 425 aa), SPHFLASMR4Y_RS06045 (WP_089132755.1, 600 aa), SPHFLASMR4Y_RS06840 (WP_089132881.1, 382 aa), SPHFLASMR4Y_RS06875 (WP_089132887.1, 378 aa), SPHFLASMR4Y_RS06880 (WP_089132888.1, 397 aa), SPHFLASMR4Y_RS06895 (WP_089132891.1, 433 aa), SPHFLASMR4Y_RS07480 (WP_089132978.1, 380 aa), SPHFLASMR4Y_RS09470 (WP_089133320.1, 391 aa), SPHFLASMR4Y_RS09495 (WP_089133325.1, 379 aa), SPHFLASMR4Y_RS09500 (WP_089133326.1, 403 aa), SPHFLASMR4Y_RS09910 (WP_089134810.1, 583 aa), SPHFLASMR4Y_RS10455 (WP_089133486.1, 393 aa), SPHFLASMR4Y_RS11415 (WP_089133655.1, 386 aa), SPHFLASMR4Y_RS11475 (WP_089133665.1, 398 aa), SPHFLASMR4Y_RS11480 (WP_089133666.1, 377 aa), SPHFLASMR4Y_RS13090 (WP_260806974.1, 405 aa), SPHFLASMR4Y_RS13095 (WP_089133940.1, 374 aa), SPHFLASMR4Y_RS13125 (WP_089133945.1, 342 aa), SPHFLASMR4Y_RS13130 (WP_089133946.1, 384 aa), SPHFLASMR4Y_RS13210 (WP_089133959.1, 398 aa), SPHFLASMR4Y_RS13215 (WP_089133960.1, 370 aa), SPHFLASMR4Y_RS14190 (WP_089134129.1, 396 aa), SPHFLASMR4Y_RS15850 (WP_089134412.1, 387 aa), SPHFLASMR4Y_RS16010 (WP_089134442.1, 393 aa)
- AcpP, Acyl carrier protein (COG0236): SPHFLASMR4Y_RS04525 (WP_089132491.1, 78 aa), SPHFLASMR4Y_RS09110 (WP_089133257.1, 81 aa)
